KDO(2)-lipid A biosynthesis in Sulfurimonas gotlandica GD1

Class: Glycolipid biosynthesis. Proteins placed by automatic annotation (unreviewed entries).

Other members. Genes: acpP (SMGD1_0665, B6BKY0)
